Organism: Dryoscopus gambensis. Proteins placed by automatic annotation (unreviewed entries).

Member: glycine hydroxymethyltransferase (EC 2.1.2.1). Genes: Shmt1 (DRYGAM_R06900, A0A851EIJ1)
  (6R)-5,10-methylene-5,6,7,8-tetrahydrofolate + glycine + H2O = (6S)-5,6,7,8-tetrahydrofolate + L-serine [RHEA:15481]
Member: methylenetetrahydrofolate reductase (NADPH) (EC 1.5.1.53); methylenetetrahydrofolate reductase [NAD(P)H] (EC 1.5.1.20). Genes: Mthfr (DRYGAM_R00454, A0A851ETD3)
  (6S)-5-methyl-5,6,7,8-tetrahydrofolate + NADP(+) = (6R)-5,10-methylene-5,6,7,8-tetrahydrofolate + NADPH + H(+) [RHEA:19817]
Member: methenyltetrahydrofolate cyclohydrolase (EC 3.5.4.9); formate--tetrahydrofolate ligase (EC 6.3.4.3). Genes: Mthfd1 (DRYGAM_R03266, A0A851EVA7)
  (6R)-5,10-methenyltetrahydrofolate + H2O = (6R)-10-formyltetrahydrofolate + H(+) [RHEA:23700]
  (6S)-5,6,7,8-tetrahydrofolate + formate + ATP = (6R)-10-formyltetrahydrofolate + ADP + phosphate [RHEA:20221]
Other members. Genes: Mthfd1l (DRYGAM_R13087, A0A851EL74)

Pathway: tetrahydrofolate interconversion (one-carbon metabolism) in Dryoscopus gambensis.
